Organism: Spiribacter vilamensis. Proteins placed by automatic annotation (unreviewed entries).

Member: 3-deoxy-8-phosphooctulonate synthase (EC 2.5.1.55). Genes: kdsA (EV698_0712, A0A4V2GJ08)
  D-arabinose 5-phosphate + phosphoenolpyruvate + H2O = 3-deoxy-alpha-D-manno-2-octulosonate-8-phosphate + phosphate [RHEA:14053]

Pathway: lipopolysaccharide biosynthesis (bacterial outer membrane biogenesis) in Spiribacter vilamensis.
